A KEGG organism pathway
Organism: Sus scrofa (pig) (Eukaryotes > Animals > Mammals > Artiodactyla)
Genes are placed on KEGG's reference pathway by orthology. The organism may not use every step.

Interactions and regulation (reference wiring, genes placed by orthology):
Key: -> activation, -| inhibition, => induced expression, =| repressed expression, --- binding, -+- dissociation, ..> indirect effect, -/- lost interaction, ... state change.
PRL -> PRLR
PRLR -> JAK2
JAK2 -> SHC1 group (SHC1, SHC2, SHC3, SHC4)
SHC1 group -> SRC; GRB2
SRC -> PIK3CD group (PIK3CD, PIK3CA, PIK3CB, PIK3CG, PIK3R3, PIK3R1, PIK3R2, PIK3R5)
PIK3CD group -> Phosphatidylinositol-3,4,5-trisphosphate
Phosphatidylinositol-3,4,5-trisphosphate -> AKT1/AKT2/AKT3
AKT1/AKT2/AKT3 -| FOXO3 (phosphorylation)
FOXO3 => GALT
GRB2 -> SOS2/SOS1
SOS2/SOS1 -> HRAS/KRAS/NRAS
HRAS/KRAS/NRAS -> RAF1; MAPK10/MAPK9/MAPK8
MAPK10/MAPK9/MAPK8 -> MAPK13 group (MAPK13, MAPK14, MAPK11, MAPK12)
MAPK13 group -> MAPK1/MAPK3
MAPK1/MAPK3 -> FOS (indirect effect)
FOS => CCND1
RAF1 -> MAP2K1/MAP2K2 (phosphorylation)
RAF1 -> PIK3CD group
RAF1 -> Phosphatidylinositol-3,4,5-trisphosphate
AKT1/AKT2/AKT3 -| GSK3B (phosphorylation)
GSK3B -| CCND1 (phosphorylation)
MAP2K1/MAP2K2 -> MAPK1/MAPK3 (phosphorylation)
JAK2 -> STAT1 group (STAT1, STAT3, STAT5A, STAT5B)
STAT1 group => CCND1; CISH; TNFSF11; WAP; ELF5; CSN2; LHCGR; ESR1/ESR2; IRF1; TH; PRLR; SLC2A2; GCK; CCND2; INS
CISH -| PRLR
SOCS1 group (SOCS1, SOCS2, SOCS3, SOCS4, SOCS5, SOCS6, SOCS7) -| JAK2; STAT1 group
TNFSF11 -> TNFRSF11A
TNFRSF11A -> NFKB1/RELA (indirect effect)
NFKB1/RELA => CCND1
CGA/LHB -> LHCGR
LHCGR -> CYP17A1 (indirect effect)

Genes:
TH (110259705): tyrosine 3-monooxygenase [K00501; EC 1.14.16.2]
CYP17A1 (403330): steroid 17-alpha-hydroxylase/17,20 lyase precursor [K00512; EC 1.14.14.19, 1.14.14.32]
PIK3CD (100518131): phosphatidylinositol 4,5-bisphosphate 3-kinase catalytic subunit delta isoform isoform X1 [K00922; EC 2.7.1.153]
PIK3CA (100621789): phosphatidylinositol 4,5-bisphosphate 3-kinase catalytic subunit alpha isoform [K00922; EC 2.7.1.153]
PIK3CB (100622559): phosphatidylinositol 4,5-bisphosphate 3-kinase catalytic subunit beta isoform isoform X1 [K00922; EC 2.7.1.153]
PIK3CG (396979): phosphatidylinositol 4,5-bisphosphate 3-kinase catalytic subunit gamma isoform [K00922; EC 2.7.1.153]
GALT (100623908): galactose-1-phosphate uridylyltransferase isoform X1 [K00965; EC 2.7.7.12]
NFKB1 (751869): nuclear factor NF-kappa-B p105 subunit [K02580]
PIK3R3 (100511937): phosphatidylinositol 3-kinase regulatory subunit gamma isoform X1 [K02649]
PIK3R1 (100623707): phosphatidylinositol 3-kinase regulatory subunit alpha isoform X2 [K02649]
PIK3R2 (100739510): phosphatidylinositol 3-kinase regulatory subunit beta [K02649]
PIK3R5 (396851): phosphoinositide 3-kinase regulatory subunit 5 [K02649]
HRAS (110259208): GTPase HRas isoform X1 [K02833]
GSK3B (100126852): glycogen synthase kinase-3 beta [K03083; EC 2.7.11.26]
SOS2 (100156602): son of sevenless homolog 2 [K03099]
SOS1 (100520187): son of sevenless homolog 1 isoform X1 [K03099]
LHCGR (407247): lutropin-choriogonadotropic hormone receptor precursor [K04248]
GRB2 (100192436): growth factor receptor-bound protein 2 [K04364]
RAF1 (100737448): RAF proto-oncogene serine/threonine-protein kinase isoform X1 [K04366; EC 2.7.11.1]
MAP2K1 (100233191): dual specificity mitogen-activated protein kinase kinase 1 [K04368; EC 2.7.12.2]
MAP2K2 (100525505): dual specificity mitogen-activated protein kinase kinase 2 [K04369; EC 2.7.12.2]
MAPK1 (100153927): mitogen-activated protein kinase 1 [K04371; EC 2.7.11.24]
MAPK3 (445013): mitogen-activated protein kinase 3 [K04371; EC 2.7.11.24]
FOS (100144486): proto-oncogene c-Fos [K04379]
MAPK10 (100521736): mitogen-activated protein kinase 10 isoform X3 [K04440; EC 2.7.11.24]
MAPK9 (396609): mitogen-activated protein kinase 9 isoform X4 [K04440; EC 2.7.11.24]
MAPK8 (396610): mitogen-activated protein kinase 8 isoform X1 [K04440; EC 2.7.11.24]
MAPK13 (100155841): mitogen-activated protein kinase 13 isoform X1 [K04441; EC 2.7.11.24]
MAPK14 (100156630): mitogen-activated protein kinase 14 isoform X1 [K04441; EC 2.7.11.24]
MAPK11 (110260605): mitogen-activated protein kinase 11 isoform X1 [K04441; EC 2.7.11.24]
MAPK12 (574062): mitogen-activated protein kinase 12 [K04441; EC 2.7.11.24]
JAK2 (397201): tyrosine-protein kinase JAK2 [K04447; EC 2.7.10.2]
AKT1 (100126861): RAC-alpha serine/threonine-protein kinase [K04456; EC 2.7.11.1]
AKT2 (100127478): RAC-beta serine/threonine-protein kinase [K04456; EC 2.7.11.1]
AKT3 (100513811): RAC-gamma serine/threonine-protein kinase [K04456; EC 2.7.11.1]
CCND1 (100738589): G1/S-specific cyclin-D1 [K04503]
INS (397415): insulin precursor [K04526]
STAT3 (733648): signal transducer and activator of transcription 3 [K04692]
SOCS1 (100307052): suppressor of cytokine signaling 1 [K04694]
SOCS2 (100037966): suppressor of cytokine signaling 2 [K04695]
SOCS3 (493186): suppressor of cytokine signaling 3 [K04696]
SOCS4 (100302366): suppressor of cytokine signaling 4 [K04697]
SOCS5 (100302367): suppressor of cytokine signaling 5 [K04698]
SOCS6 (100155619): suppressor of cytokine signaling 6 [K04699]
SOCS7 (100514187): suppressor of cytokine signaling 7 [K04699]
CISH (100518866): cytokine-inducible SH2-containing protein [K04701]
RELA (100135665): transcription factor p65 [K04735]
PRLR (414916): prolactin receptor precursor [K05081]
TNFRSF11A (100521706): tumor necrosis factor receptor superfamily member 11A isoform X2 [K05147]
PRL (396965): prolactin precursor [K05439]
TNFSF11 (100037976): tumor necrosis factor ligand superfamily member 11 [K05473]
SRC (100154503): proto-oncogene tyrosine-protein kinase Src isoform X3 [K05704; EC 2.7.10.2]
SHC1 (100156321): SHC-transforming protein 1 isoform X2 [K06279]
SLC2A2 (397429): solute carrier family 2, facilitated glucose transporter member 2 [K07593]
KRAS (100518251): GTPase KRas isoform X2 [K07827]
NRAS (100739349): GTPase NRas precursor [K07828]
LHB (397153): lutropin subunit beta precursor [K08521]
CGA (406869): glycoprotein hormones alpha chain precursor [K08522]
ESR1 (397435): estrogen receptor [K08550]
ESR2 (396697): estrogen receptor beta [K08551]
FOXO3 (733621): forkhead box protein O3 [K09408]
IRF1 (396611): interferon regulatory factor 1 [K09444]
CCND2 (397162): G1/S-specific cyclin-D2 [K10151]
STAT1 (396655): signal transducer and activator of transcription 1 [K11220]
STAT5A (397550): signal transducer and activator of transcription 5A [K11223]
STAT5B (397340): signal transducer and activator of transcription 5B [K11224]
GCK (100514142): glucokinase isoform X1 [K12407; EC 2.7.1.2]
ELF5 (100510890): ETS-related transcription factor Elf-5 [K17101]
WAP (396835): whey acidic protein [K17106]
CSN2 (404088): beta-casein precursor [K17107]
SHC2 (110259382): SHC-transforming protein 2 [K17447]
SHC3 (102164918): SHC-transforming protein 3 isoform X1 [K17448]
SHC4 (100526147): SHC-transforming protein 4 isoform X1 [K17449]

The pathway described above: Prolactin signaling pathway - Sus scrofa (pig)
KEGG pathway ssc04917
Class: Organismal Systems > Endocrine system

Prolactin (PRL) is a polypeptide hormone known to be involved in a wide range of biological functions including osmoregulation, lactation, reproduction, growth and development, endocrinology and metabolism, brain and behavior, and immunomodulation. PRL mediates its action through PRLR, a transmembrane protein of the hematopoietin cytokine receptor superfamily. At the protein level, the long PRLR isoform (long-R) and several short PRLR isoforms (short-R) have been detected. Acting through the long-R, PRL activates many signaling cascades including Jak2/Stat, the major cascade, Src kinase, phosphatidylinositol-3-kinase (PI3K)/AKT, and mitogen-activated protein kinase (MAPK) pathways. PRL cannot activate Jak2/Stat5 through the short-R, but can activate pathways including MAPK and PI3K pathways.
